Alanine and Aspartate Metabolism in Jannaschia rubra CECT 5088
Subsystem of EMBL GEMs Jannaschia rubra CECT 5088, a genome-scale metabolic model of Jannaschia rubra CECT 5088. It holds 4 reactions and 9 genes.
The model file names no subsystems; reactions are grouped by the subsystem or pathway that their identifiers have in BiGG, VMH, KEGG or MetaCyc, so a group may be only a fragment of its pathway.

1. Alanine racemase (ALAR), EC 5.1.1.1
   L-Alanine <=> D-Alanine  (cytosol)
   Genes: WP_055683586.1

2. D-Amino acid dehydrogenase (DAAD), EC 1.4.99.1
   D-Alanine + Flavin adenine dinucleotide oxidized + H2O => Flavin adenine dinucleotide reduced + Ammonium + Pyruvate  (cytosol)
   Genes: WP_055680914.1

3. E L-alanine-alpha-keto acid aminotransferase (ASPTA6), EC 2.6.1.12
   L-Alanine + Oxaloacetate <=> L-Aspartate + Pyruvate  (cytosol)
   Genes: WP_055681810.1

4. Aspartate transaminase (ASPTA), EC 2.6.1.1
   2-Oxoglutarate + L-Aspartate <=> L-Glutamate + Oxaloacetate  (cytosol)
   Genes: WP_055681253.1 or WP_055681457.1 or WP_055681650.1 or WP_055682314.1 or WP_055682455.1 or WP_055683372.1